Organism: Candidatus Accumulibacter aalborgensis. Proteins placed by automatic annotation (unreviewed entries).

Member: thymidylate synthase (EC 2.1.1.45). Genes: thyA (ACCAA_360030, A0A1A8XQE9)
  dUMP + (6R)-5,10-methylene-5,6,7,8-tetrahydrofolate = 7,8-dihydrofolate + dTMP [RHEA:12104]

Pathway: dTTP biosynthesis (pyrimidine metabolism) in Candidatus Accumulibacter aalborgensis.
